EMBL GEMs Ferrimonas futtsuensis DSM 18154: Methylglyoxal Metabolism
Organism: Ferrimonas futtsuensis DSM 18154
5 reactions and 6 genes.
The model file names no subsystems; reactions are grouped by the subsystem or pathway that their identifiers have in BiGG, VMH, KEGG or MetaCyc, so a group may be only a fragment of its pathway.

reaction | equation | compartment | EC | gene rule | PMID
MGSA: Methylglyoxal synthase | Dihydroxyacetone phosphate → Methylglyoxal + Phosphate | cytosol | 4.2.3.3 | WP_028109980.1 (can also be spontaneous) | -
LALDO2x: D-Lactaldehyde:NAD+ 1-oxidoreductase | H+ + Methylglyoxal + Nicotinamide adenine dinucleotide - reduced → D-Lactaldehyde + Nicotinamide adenine dinucleotide | cytosol | 1.1.1.79 | WP_028111069.1 | -
LCARR: Lacaldehyde reductase (R-propane-1,2-diol forming) | H+ + D-Lactaldehyde + Nicotinamide adenine dinucleotide - reduced ⇌ (R)-Propane-1,2-diol + Nicotinamide adenine dinucleotide | cytosol | 1.1.1.77 | - | -
LGTHL: Lactoylglutathione lyase | Reduced glutathione + Methylglyoxal → (R)-S-Lactoylglutathione | cytosol | 4.4.1.5 | WP_028110034.1 or WP_028111150.1 | -
GLYOX: Hydroxyacylglutathione hydrolase | H2O + (R)-S-Lactoylglutathione → Reduced glutathione + H+ + D-Lactate | cytosol | 3.1.2.6 | WP_028108790.1 or WP_028109085.1 | -